One subsystem of EMBL GEMs Tepidicaulis marinus MA2, a genome-scale metabolic model of Tepidicaulis marinus MA2: 21 reactions and 21 genes.
The model file names no subsystems; reactions are grouped by the subsystem or pathway that their identifiers have in BiGG, VMH, KEGG or MetaCyc, so a group may be only a fragment of its pathway.

1. Adenylosuccinate synthase, EC 6.3.4.4
   L-Aspartate + GTP + IMP => N6-(1,2-Dicarboxyethyl)-AMP + GDP + 2 H+ + Phosphate  (cytosol)
   Genes: WP_045449035.1

2. Adenylsuccinate lyase, EC 4.3.2.2
   N6-(1,2-Dicarboxyethyl)-AMP <=> AMP + Fumarate  (cytosol)
   Genes: WP_045444468.1

3. Adenylosuccinate lyase, EC 4.3.2.2
   (S)-2-[5-Amino-1-(5-phospho-D-ribosyl)imidazole-4-carboxamido]succinate <=> 5-Amino-1-(5-Phospho-D-ribosyl)imidazole-4-carboxamide + Fumarate  (cytosol)
   Genes: WP_045444468.1

4. Phosphoribosylaminoimidazolecarboxamide formyltransferase, EC 2.1.2.3
   10-Formyltetrahydrofolate + 5-Amino-1-(5-Phospho-D-ribosyl)imidazole-4-carboxamide <=> 5-Formamido-1-(5-phospho-D-ribosyl)imidazole-4-carboxamide + 5,6,7,8-Tetrahydrofolate  (cytosol)
   Genes: WP_045441761.1

5. IMP cyclohydrolase, EC 3.5.4.10
   H2O + IMP <=> 5-Formamido-1-(5-phospho-D-ribosyl)imidazole-4-carboxamide  (cytosol)
   Genes: WP_045441761.1

6. Phosphoribosylglycinamide formyltransferase, EC 2.1.2.2
   10-Formyltetrahydrofolate + N1-(5-Phospho-D-ribosyl)glycinamide <=> N2-Formyl-N1-(5-phospho-D-ribosyl)glycinamide + H+ + 5,6,7,8-Tetrahydrofolate  (cytosol)
   Genes: WP_045444274.1

7. Phosphoribosylformylglycinamidine synthase, EC 6.3.5.3
   ATP + N2-Formyl-N1-(5-phospho-D-ribosyl)glycinamide + L-Glutamine + H2O => ADP + 2-(Formamido)-N1-(5-phospho-D-ribosyl)acetamidine + L-Glutamate + H+ + Phosphate  (cytosol)
   Genes: WP_045444490.1

8. Phosphoribosylaminoimidazole synthase, EC 6.3.3.1
   ATP + 2-(Formamido)-N1-(5-phospho-D-ribosyl)acetamidine => ADP + 5-amino-1-(5-phospho-D-ribosyl)imidazole + 2 H+ + Phosphate  (cytosol)
   Genes: WP_045444272.1

9. Aspartate carbamoyltransferase, EC 2.1.3.2
   L-Aspartate + Carbamoyl phosphate => N-Carbamoyl-L-aspartate + H+ + Phosphate  (cytosol)
   Genes: WP_045442940.1

10. Dihydroorotase, EC 3.5.2.3
   (S)-Dihydroorotate + H2O <=> N-Carbamoyl-L-aspartate + H+  (cytosol)
   Genes: WP_045442942.1 or WP_045448358.1

11. CTP synthase (glutamine), EC 6.3.4.2
   ATP + L-Glutamine + H2O + UTP => ADP + CTP + L-Glutamate + 2 H+ + Phosphate  (cytosol)
   Genes: WP_045443913.1

12. Dihydoorotic acid dehydrogenase  irreversible, EC 1.3.99.11
   (S)-Dihydroorotate + O2 => Hydrogen peroxide + Orotate  (cytosol)

13. Orotate phosphoribosyltransferase, EC 2.4.2.10
   Orotidine 5'-phosphate + Diphosphate <=> Orotate + 5-Phospho-alpha-D-ribose 1-diphosphate  (cytosol)
   Genes: WP_045442857.1

14. Glutamine phosphoribosyldiphosphate amidotransferase, EC 2.4.2.14
   L-Glutamine + H2O + 5-Phospho-alpha-D-ribose 1-diphosphate => L-Glutamate + Diphosphate + 5-Phospho-beta-D-ribosylamine  (cytosol)
   Genes: WP_081875592.1

15. Phosphoribosylglycinamide synthase, EC 6.3.4.13
   ATP + Glycine + 5-Phospho-beta-D-ribosylamine <=> ADP + N1-(5-Phospho-D-ribosyl)glycinamide + H+ + Phosphate  (cytosol)
   Genes: WP_045444272.1 or WP_045445193.1

16. GAR transformylase-T, EC 2.1.2.-
   ATP + Formate + N1-(5-Phospho-D-ribosyl)glycinamide => ADP + N2-Formyl-N1-(5-phospho-D-ribosyl)glycinamide + H+ + Phosphate  (cytosol)
   Genes: WP_045444730.1

17. IMP dehydrogenase, EC 1.1.1.205
   H2O + IMP + NAD+ => H+ + NADH + Xanthosine 5'-phosphate  (cytosol)
   Genes: WP_045447538.1 or WP_045448160.1 or WP_045449670.1

18. GMP synthase, EC 6.3.5.2
   ATP + Ammonium + Xanthosine 5'-phosphate => AMP + GMP + 2 H+ + Diphosphate  (cytosol)
   Genes: WP_045447529.1 or WP_045448571.1

19. GMP synthase, EC 6.3.5.2
   ATP + L-Glutamine + H2O + Xanthosine 5'-phosphate => AMP + L-Glutamate + GMP + 2 H+ + Diphosphate  (cytosol)
   Genes: WP_045447529.1 or WP_045448571.1

20. Orotidine-5'-phosphate decarboxylase, EC 4.1.1.23
   H+ + Orotidine 5'-phosphate => CO2 + UMP  (cytosol)
   Genes: WP_045448764.1

21. Phosphoribosylaminoimidazolesuccinocarboxamide synthase, EC 6.3.2.6
   5-amino-1-(5-phospho-D-ribosyl)imidazole-4-carboxylate + L-Aspartate + ATP => (S)-2-[5-Amino-1-(5-phospho-D-ribosyl)imidazole-4-carboxamido]succinate + ADP + H+ + Phosphate  (cytosol)
   Genes: WP_045444482.1

Genes: WP_045444468.1, WP_045449035.1, WP_045441761.1, WP_045442940.1, WP_045443913.1, WP_045442942.1, WP_045448358.1, WP_045444274.1, WP_045444730.1, WP_081875592.1, WP_045447529.1, WP_045448571.1, WP_045447538.1, WP_045448160.1, WP_045449670.1, WP_045448764.1, WP_045442857.1, WP_045444272.1, WP_045445193.1, WP_045444482.1, WP_045444490.1

Subsystem: Purine and Pyrimidine Biosynthesis